# Vitamin B6 metabolism - Kocuria varians
KEGG pathway kvr00750
Organism: Kocuria varians (Prokaryotes > Bacteria > Actinomycetota > Kocuria)
Projected from a reference pathway through KEGG orthologs, so not all of it need apply to this organism.
Class: Metabolism > Metabolism of cofactors and vitamins

Reactions:
- 2-Oxo-3-hydroxy-4-phosphobutanoate <=> O-Phospho-4-hydroxy-L-threonine. O-Phospho-4-hydroxy-L-threonine + 2-Oxoglutarate <=> 2-Oxo-3-hydroxy-4-phosphobutanoate + L-Glutamate (R05085, EC 2.6.1.52). Catalysed by phosphoserine aminotransferase: serC (CIB50_0001267).
- D-Ribose 5-phosphate + D-Glyceraldehyde 3-phosphate + L-Glutamine => Pyridoxal phosphate. D-Ribose 5-phosphate + D-Glyceraldehyde 3-phosphate + L-Glutamine <=> Pyridoxal phosphate + L-Glutamate + 3 H2O + Orthophosphate (R10089, EC 4.3.3.6). Catalysed by pyridoxal 5'-phosphate synthase pdxS subunit: pdxS (CIB50_0000600); pyridoxal 5'-phosphate synthase pdxT subunit: pdxT (CIB50_0000601).
- O-Phospho-4-hydroxy-L-threonine => 4-Hydroxy-L-threonine. O-Phospho-4-hydroxy-L-threonine + H2O <=> 4-Hydroxy-L-threonine + Orthophosphate (R05086, EC 4.2.3.1). Catalysed by threonine synthase: thrC (CIB50_0002211).
- Pyridoxal => Pyridoxal phosphate. ATP + Pyridoxal <=> ADP + Pyridoxal phosphate (R00174, EC 2.7.1.35). Catalysed by pyridoxine kinase: pdxK (CIB50_0000405).
- Pyridoxine => Pyridoxine phosphate. ATP + Pyridoxine <=> ADP + Pyridoxine phosphate (R01909, EC 2.7.1.35). Catalysed by pyridoxine kinase: pdxK.
- Pyridoxamine => Pyridoxamine phosphate. ATP + Pyridoxamine <=> ADP + Pyridoxamine phosphate (R02493, EC 2.7.1.35). Catalysed by pyridoxine kinase: pdxK.

Modules complete in this genome:
- Pyridoxal phosphate biosynthesis, R5P + glyceraldehyde-3P + glutamine => pyridoxal-P (M00916)
